AGORA2 Dialister pneumosintes F0677: Vitamin B2 metabolism
Organism: Dialister pneumosintes F0677
11 reactions and 8 genes.

reaction | equation | compartment | EC | gene rule | PMID
3,4-Dihydroxy-2-butanone-4-phosphate synthase | D-ribulose 5-phosphate(2-) => 3,4-dihydroxy-2-butanone 4-phosphate + Formate + H+ | cytosol | 4.1.99.12 | BCB69_RS02285 and BCB69_RS02285 | -
riboflavin synthase | 4-(1-D-Ribitylamino)-5-aminouracil + 3,4-dihydroxy-2-butanone 4-phosphate => 6,7-Dimethyl-8-(1-D-ribityl)lumazine + 2 H2O + phosphate | cytosol | 2.5.1.9 | BCB69_RS02290 | -
riboflavin synthase | 2 6,7-Dimethyl-8-(1-D-ribityl)lumazine => 4-(1-D-Ribitylamino)-5-aminouracil + Riboflavin | cytosol | 2.5.1.9 | BCB69_RS02280 | -
Riboflavin Kinase | ATP + Riboflavin => ADP + FMN + H+ | cytosol | 2.7.1.26 | BCB69_RS04465 and BCB69_RS04465 | -
FMN Adenylyltransferase | ATP + FMN + H+ => FAD + Diphosphate | cytosol | 2.7.7.2 | BCB69_RS04465 and BCB69_RS04465 | -
Ferroxidase | 4 Fe2+ + 4 H+ + O2 => 4 Fe3+ + 2 H2O | cytosol | 1.16.3.1 | BCB69_RS05975 | -
GTP cyclohydrolase II | GTP + 3 H2O => 2,5-Diamino-6-hydroxy-4-(5-phosphoribosylamino)-pyrimidine + Formate + 2 H+ + Diphosphate | cytosol | 3.5.4.25 | BCB69_RS02285 | -
diaminohydroxyphosphoribosylaminopyrimidine deaminase | 2,5-Diamino-6-hydroxy-4-(5-phosphoribosylamino)-pyrimidine + H2O + H+ => 5-Amino-6-(5-phosphoribosylamino)uracil + Ammonium | cytosol | 3.5.4.26 | BCB69_RS02275 and BCB69_RS02275 | -
5-amino-6-(5-phosphoribosylamino)uracil reductase | 5-Amino-6-(5-phosphoribosylamino)uracil + H+ + NADPH => 5-Amino-6-(5-phosphoribitylamino)uracil + NADP+ | cytosol | 1.1.1.193 | BCB69_RS02275 | -
pyrimidine phosphatase | 5-Amino-6-(5-phosphoribitylamino)uracil + H2O => 4-(1-D-Ribitylamino)-5-aminouracil + phosphate | cytosol | 3.1.3.- | - | -
GTP diphosphokinase | ATP + GTP => AMP + Guanosine 3-diphosphate 5-triphosphate + H+ | cytosol | 2.7.6.5 | BCB69_RS03015 or BCB69_RS05460 | -

Genes: BCB69_RS02275, BCB69_RS02285, BCB69_RS05975, BCB69_RS04465, BCB69_RS03015, BCB69_RS05460, BCB69_RS02290, BCB69_RS02280